# Arginine and proline metabolism - Ochrobactrum quorumnocens
KEGG pathway och00330
Organism: Ochrobactrum quorumnocens (Prokaryotes > Bacteria > Alphaproteobacteria > Ochrobactrum)
Projected from a reference pathway through KEGG orthologs, so not all of it need apply to this organism.
Class: Metabolism > Amino acid metabolism

Proline biosynthesis, glutamate => proline (module M00015, complete in this genome)
(1) L-Glutamate => L-Glutamyl 5-phosphate. ATP + L-Glutamate <=> ADP + L-Glutamyl 5-phosphate (R00239, EC 2.7.2.11). Catalysed by glutamate 5-kinase: proB (CES85_2237).
(2) L-Glutamyl 5-phosphate => L-Glutamate 5-semialdehyde. L-Glutamate 5-semialdehyde + Orthophosphate + NADP+ <=> L-Glutamyl 5-phosphate + NADPH + H+ (R03313, EC 1.2.1.41). Catalysed by glutamate-5-semialdehyde dehydrogenase: proA (CES85_2236).
(3) L-Glutamate 5-semialdehyde <=> (S)-1-Pyrroline-5-carboxylate. L-Glutamate 5-semialdehyde <=> (S)-1-Pyrroline-5-carboxylate + H2O (R03314). Non-enzymatic.
(4) (S)-1-Pyrroline-5-carboxylate <=> L-Proline. L-Proline + NADP+ <=> (S)-1-Pyrroline-5-carboxylate + NADPH + H+ (R01251, EC 1.5.1.2). Catalysed by pyrroline-5-carboxylate reductase: proC (CES85_4429).

Polyamine biosynthesis, arginine => ornithine => putrescine (module M00134, complete in this genome)
(1) L-Arginine => L-Ornithine. L-Arginine + H2O <=> L-Ornithine + Urea (R00551, EC 3.5.3.1). Catalysed by arginase: CES85_4340, rocF (CES85_1841).
(2) L-Ornithine => Putrescine. L-Ornithine <=> Putrescine + CO2 (R00670, EC 4.1.1.17). Catalysed by ornithine decarboxylase: CES85_5546.

Proline degradation, proline => glutamate (module M00970, complete in this genome)
(1) L-Proline => (S)-1-Pyrroline-5-carboxylate. L-Proline + Quinone <=> (S)-1-Pyrroline-5-carboxylate + Hydroquinone (R01253, EC 1.5.5.2). Catalysed by RHH-type transcriptional regulator, proline utilization regulon repressor / proline dehydrogenase / delta 1-pyrroline-5-carboxylate dehydrogenase: CES85_4069.
(2) (S)-1-Pyrroline-5-carboxylate <=> L-Glutamate 5-semialdehyde. L-Glutamate 5-semialdehyde <=> (S)-1-Pyrroline-5-carboxylate + H2O (R03314). Non-enzymatic.
(3) L-Glutamate 5-semialdehyde => L-Glutamate. L-Glutamate 5-semialdehyde + NADP+ + H2O <=> L-Glutamate + NADPH + H+ (R13148, EC 1.2.1.88). Catalysed by RHH-type transcriptional regulator, proline utilization regulon repressor / proline dehydrogenase / delta 1-pyrroline-5-carboxylate dehydrogenase: CES85_4069.

Further reactions
  Agmatine => Putrescine. Agmatine + H2O <=> Putrescine + Urea (R01157, EC 3.5.3.11). Catalysed by agmatinase: speB (CES85_0832).
  N4-Acetylaminobutanal => 4-Acetamidobutanoate. N4-Acetylaminobutanal + NAD+ + H2O <=> 4-Acetamidobutanoate + NADH + H+ (R05050, EC 1.2.1.3). Catalysed by aldehyde dehydrogenase (NAD+): CES85_3540, CES85_0841, CES85_5003, CES85_4130, CES85_4353, CES85_3100, CES85_5699, CES85_2763.
  gamma-L-Glutamylputrescine => gamma-Glutamyl-gamma-aminobutyraldehyde. gamma-L-Glutamylputrescine + H2O + Oxygen <=> gamma-Glutamyl-gamma-aminobutyraldehyde + Ammonia + Hydrogen peroxide (R07415, EC 1.4.3.-). Catalysed by gamma-glutamylputrescine oxidase: CES85_4405, CES85_3109.
  (S)-1-Pyrroline-5-carboxylate <=> L-Proline. L-Proline + NAD+ <=> (S)-1-Pyrroline-5-carboxylate + NADH + H+ (R01248, EC 1.5.1.2). Catalysed by pyrroline-5-carboxylate reductase: proC.
  4-Guanidinobutanamide => 4-Guanidinobutanoate. 4-Guanidinobutanamide + H2O <=> 4-Guanidinobutanoate + Ammonia (R03180, EC 3.5.1.4). Catalysed by amidase: CES85_5544, amdA (CES85_3267), CES85_5803, CES85_3506, CES85_5045, CES85_4518.
  Octopine => L-Arginine. Octopine + H2O + Acceptor <=> L-Arginine + Pyruvate + Reduced acceptor (R12707). Catalysed by octopine oxidase subunit A: CES85_2832; octopine oxidase subunit B: CES85_2834.
  4-Aminobutyraldehyde => 4-Aminobutanoate. 4-Aminobutyraldehyde + NADP+ + H2O <=> 4-Aminobutanoate + NADPH + H+ (R01986, EC 1.2.1.3). Catalysed by aldehyde dehydrogenase (NAD+): CES85_3540, CES85_0841, CES85_5003, CES85_4130, CES85_4353, CES85_3100, CES85_5699, CES85_2763.
  4-Aminobutyraldehyde => 4-Aminobutanoate. 4-Aminobutyraldehyde + NAD+ + H2O <=> 4-Aminobutanoate + NADH + H+ (R02549, EC 1.2.1.3). Catalysed by aldehyde dehydrogenase (NAD+): CES85_3540, CES85_0841, CES85_5003, CES85_4130, CES85_4353, CES85_3100, CES85_5699, CES85_2763.
  Putrescine => 4-Aminobutyraldehyde. Putrescine + Pyruvate <=> 4-Aminobutyraldehyde + L-Alanine (R08714, EC 2.6.1.113). Catalysed by putrescine---pyruvate transaminase: CES85_3094.
  Carboxyspermidine => Spermidine. Carboxyspermidine <=> Spermidine + CO2 (R09081, EC 4.1.1.96). Catalysed by carboxynorspermidine decarboxylase: nspC (CES85_0374).
  Creatine => Urea + Sarcosine. Creatine + H2O <=> Sarcosine + Urea (R01566, EC 3.5.3.3). Catalysed by creatinase: CES85_3141.
  Creatinine <=> Creatine. Creatinine + H2O <=> Creatine (R01884, EC 3.5.2.10). Catalysed by creatinine amidohydrolase: CES85_4050, CES85_4551, CES85_1939.
  Creatinine => N-Methylhydantoin. Creatinine + H2O <=> N-Methylhydantoin + Ammonia (R02922, EC 3.5.4.21). Catalysed by cytosine/creatinine deaminase: CES85_3468, CES85_4047, CES85_5043.
  N-Methylhydantoin <=> N-Carbamoylsarcosine. ATP + N-Methylhydantoin + 2 H2O <=> ADP + Orthophosphate + N-Carbamoylsarcosine (R03187, EC 3.5.2.14). Catalysed by N-methylhydantoinase A: CES85_3438, CES85_4707, CES85_5228, CES85_3341, CES85_3615; N-methylhydantoinase B: CES85_4708, CES85_5229, CES85_3340, CES85_3616.
  L-Glutamate 5-semialdehyde => L-Glutamate. L-Glutamate 5-semialdehyde + NAD+ + H2O <=> L-Glutamate + NADH + H+ (R00245, EC 1.2.1.88). Catalysed by RHH-type transcriptional regulator, proline utilization regulon repressor / proline dehydrogenase / delta 1-pyrroline-5-carboxylate dehydrogenase: CES85_4069.
  (S)-1-Pyrroline-5-carboxylate => L-Glutamate. (S)-1-Pyrroline-5-carboxylate + NAD+ + 2 H2O <=> L-Glutamate + NADH + H+ (R00707, EC 1.2.1.88). Catalysed by RHH-type transcriptional regulator, proline utilization regulon repressor / proline dehydrogenase / delta 1-pyrroline-5-carboxylate dehydrogenase: CES85_4069.
  L-1-Pyrroline-3-hydroxy-5-carboxylate => Hydroxyproline. Hydroxyproline + NAD+ <=> L-1-Pyrroline-3-hydroxy-5-carboxylate + NADH + H+ (R03291, EC 1.5.1.2). Catalysed by pyrroline-5-carboxylate reductase: proC.
  L-1-Pyrroline-3-hydroxy-5-carboxylate => Hydroxyproline. Hydroxyproline + NADP+ <=> L-1-Pyrroline-3-hydroxy-5-carboxylate + NADPH + H+ (R03293, EC 1.5.1.2). Catalysed by pyrroline-5-carboxylate reductase: proC.
  L-4-Hydroxyglutamate semialdehyde => L-erythro-4-Hydroxyglutamate. L-erythro-4-Hydroxyglutamate + NADH + H+ <=> L-4-Hydroxyglutamate semialdehyde + NAD+ + H2O (R05051, EC 1.2.1.88). Catalysed by RHH-type transcriptional regulator, proline utilization regulon repressor / proline dehydrogenase / delta 1-pyrroline-5-carboxylate dehydrogenase: CES85_4069.
  L-erythro-4-Hydroxyglutamate => (4R)-4-Hydroxy-2-oxoglutarate. L-erythro-4-Hydroxyglutamate + 2-Oxoglutarate <=> (4R)-4-Hydroxy-2-oxoglutarate + L-Glutamate (R05052, EC 2.6.1.1). Catalysed by aspartate aminotransferase: CES85_3617, CES85_1715, CES85_3156.
  L-erythro-4-Hydroxyglutamate => (4R)-4-Hydroxy-2-oxoglutarate. D-Aspartate + (4R)-4-Hydroxy-2-oxoglutarate <=> Oxaloacetate + L-erythro-4-Hydroxyglutamate (R05053, EC 2.6.1.21). Catalysed by D-alanine transaminase: CES85_2756, CES85_1883.
  L-1-Pyrroline-3-hydroxy-5-carboxylate => L-erythro-4-Hydroxyglutamate. L-1-Pyrroline-3-hydroxy-5-carboxylate + NAD+ + 2 H2O <=> L-erythro-4-Hydroxyglutamate + NADH + H+ (R04444, EC 1.2.1.88). Catalysed by RHH-type transcriptional regulator, proline utilization regulon repressor / proline dehydrogenase / delta 1-pyrroline-5-carboxylate dehydrogenase: CES85_4069.
  L-1-Pyrroline-3-hydroxy-5-carboxylate => L-erythro-4-Hydroxyglutamate. L-1-Pyrroline-3-hydroxy-5-carboxylate + NADP+ + 2 H2O <=> L-erythro-4-Hydroxyglutamate + NADPH + H+ (R04445, EC 1.2.1.88). Catalysed by RHH-type transcriptional regulator, proline utilization regulon repressor / proline dehydrogenase / delta 1-pyrroline-5-carboxylate dehydrogenase: CES85_4069.
  L-Ornithine <=> L-Proline. L-Ornithine <=> L-Proline + Ammonia (R00671, EC 4.3.1.12). Catalysed by ornithine cyclodeaminase: CES85_5141, CES85_1840.
  Peptide => L-Proline. Peptide + H2O <=> L-Proline + Peptide (R00135, EC 3.4.11.5). Catalysed by proline iminopeptidase: CES85_0346, CES85_4440, CES85_4732.
  trans-3-Hydroxy-L-proline => 1-Pyrroline-2-carboxylate. trans-3-Hydroxy-L-proline <=> 1-Pyrroline-2-carboxylate + H2O (R04374, EC 4.2.1.77). Catalysed by trans-L-3-hydroxyproline dehydratase: CES85_0376.
  Carboxynorspermidine => Norspermidine. Carboxynorspermidine <=> Norspermidine + CO2 (R09082, EC 4.1.1.96). Catalysed by carboxynorspermidine decarboxylase: nspC.

Modules complete in this genome
  Polyamine biosynthesis, arginine => ornithine => putrescine (M00134)
  Proline biosynthesis, glutamate => proline (M00015)
  Proline degradation, proline => glutamate (M00970)
